Urea degradation in Paracidovorax wautersii

Class: Nitrogen metabolism. Proteins placed by automatic annotation (unreviewed entries).

Sub-pathway: CO(2) and NH(3) from urea (urease route)
Step 1 of 1: urease (EC 3.5.1.5). Genes: ureA (SAMN04489711_12152, A0A1I2H9Q8), ureB (SAMN04489711_12154, A0A1I2HBS5), ureC (SAMN04489711_12155, A0A1I2HCG6)
  urea + 2 H2O + H(+) = hydrogencarbonate + 2 NH4(+) [RHEA:20557]
